Lysine degradation in Paenibacillus terrae (strain HPL-003)
Subsystem of Path2Models BMID000000140306, a genome-scale metabolic model of Paenibacillus terrae (strain HPL-003). It holds 6 reactions and 6 genes.
The model assigns no subsystems; reactions are grouped by the KEGG pathway of their KEGG reaction, so a group may be only a fragment of its pathway. Arrows are two-way because the pipeline did not curate directions.

- CoA + acetoacetyl-CoA(4-) <=> 2 acetyl-CoA(4-) in the intracellular. Acetyl-CoA:acetyl-CoA C-acetyltransferase (EC 2.3.1.16, 2.3.1.9), encoded by HPL003_14120.
- 2-oxoglutarate + L-2-aminoadipate <=> 2-oxoadipate(2-) + L-glutamate in the intracellular. L-2-aminoadipate:2-oxoglutarate aminotransferase (EC 2.6.1.39), encoded by HPL003_25375.
- 2 H(+) + 2-oxoadipate(2-) + Enzyme N6-(lipoyl)lysine <=> CO(2) + [Dihydrolipoyllysine-residue succinyltransferase] S-glutaryldihydrolipoyllysine in the intracellular. 2-Oxoadipate:lipoamde 2-oxidoreductase(decarboxylating and acceptor-succinylating) (EC 1.2.4.2), encoded by HPL003_15375.
- dihydrolipoylprotein + glutaryl-CoA(5-) <=> CoA + [Dihydrolipoyllysine-residue succinyltransferase] S-glutaryldihydrolipoyllysine in the intracellular. Glutaryl-CoA:dihydrolipoamide S-succinyltransferase (EC 2.3.1.61), encoded by HPL003_15380.
- H2O + NAD(+) + 4-trimethylammoniobutanal <=> 2 H(+) + NADH(2-) + 4-(trimethylammonio)butanoate in the intracellular. 4-Trimethylammoniobutanal:NAD+ 1-oxidoreductase (EC 1.2.1.3, 1.2.1.47), encoded by HPL003_12950.
- H(+) + NADH(2-) + acetoacetyl-CoA(4-) <=> (S)-3-hydroxybutanoyl-CoA(4-) + NAD(+) in the intracellular. (S)-3-Hydroxybutanoyl-CoA:NAD+ oxidoreductase (EC 1.1.1.157, 1.1.1.211, 1.1.1.35), encoded by HPL003_23185.